A KEGG organism pathway
Organism: Stieleria maiorica (Prokaryotes > Bacteria > Planctomycetota > Stieleria)
The steps and any description are KEGG's general ones. This genome's genes are matched to them by orthology.

Reactions:
* L-Tyrosine <=> 3-(4-Hydroxyphenyl)pyruvate. L-Tyrosine + 2-Oxoglutarate <=> 3-(4-Hydroxyphenyl)pyruvate + L-Glutamate (R00734, EC 2.6.1.1, 2.6.1.9). Catalysed by aspartate aminotransferase: aspC_1 (Mal15_03970); histidinol-phosphate aminotransferase: hisC (Mal15_06960).

Name of this pathway: Novobiocin biosynthesis - Stieleria maiorica
KEGG pathway smam00401
Class: Metabolism > Biosynthesis of other secondary metabolites
